Pyridoxal 5'-phosphate salvage in Thalassococcus profundi

Class: Cofactor metabolism. Proteins placed by automatic annotation (unreviewed entries).

Sub-pathway: pyridoxal 5'-phosphate from pyridoxine 5'-phosphate
Step 1 of 1: pyridoxal 5'-phosphate synthase (EC 1.4.3.5). Genes: pdxH (DU478_08065, A0A369TNM4)
  pyridoxine 5'-phosphate + O2 = pyridoxal 5'-phosphate + H2O2 [RHEA:15149]
  pyridoxamine 5'-phosphate + O2 + H2O = pyridoxal 5'-phosphate + H2O2 + NH4(+) [RHEA:15817]
